# Photosynthesis > photophosphorylation > photosystem II > photosynthetic acclimation > regulatory acetylation

Organism: Lotus japonicus
Source: MapMan bin assignment (MapMan store resource 543)

Photosynthesis > photophosphorylation > photosystem II > photosynthetic acclimation > regulatory acetylation > lysine acetyltransferase (NSI) (1):
- lotjagi1g1v0459300

Identifier: 1.1.1.5.2
Parent bin: Photosynthesis > photophosphorylation > photosystem II > photosynthetic acclimation
Child terms with annotated genes: Photosynthesis > photophosphorylation > photosystem II > photosynthetic acclimation > regulatory acetylation > lysine acetyltransferase (NSI) (1)
